A KEGG organism pathway
Organism: Desmodus rotundus (common vampire bat) (Eukaryotes > Animals > Mammals > Chiroptera)
The steps and any description are KEGG's general ones. This genome's genes are matched to them by orthology.

[Reaction sequence 1 (genes listed for only part of it)]
1) L-Methionine => S-Adenosyl-L-methionine. Orthophosphate + Diphosphate + S-Adenosyl-L-methionine <=> ATP + L-Methionine + H2O (R00177, EC 2.5.1.6). Catalysed by S-adenosylmethionine synthetase: MAT2B (112319682), MAT2A (112302960), MAT1A (112305634).
2) S-Adenosyl-L-methionine => S-Adenosylmethioninamine. S-Adenosyl-L-methionine + H+ <=> S-Adenosylmethioninamine + CO2 (R00178, EC 4.1.1.50). Catalysed by S-adenosylmethionine decarboxylase: AMD1 (112297014), 112307187, 112305707.
3) S-Adenosylmethioninamine => 5'-Methylthioadenosine. S-Adenosylmethioninamine + Putrescine <=> 5'-Methylthioadenosine + Spermidine (R01920, EC 2.5.1.16). Catalysed by spermidine synthase: SRM (112299106).
4) 5'-Methylthioadenosine => 5-Methylthio-D-ribose. Reaction R01401. No gene is listed for this step.
5) 5-Methylthio-D-ribose => S-Methyl-5-thio-D-ribose 1-phosphate. Reaction R04143. No gene is listed for this step.
- Alternative to steps 4-5: 5'-Methylthioadenosine => S-Methyl-5-thio-D-ribose 1-phosphate. 5'-Methylthioadenosine + Orthophosphate <=> Adenine + S-Methyl-5-thio-D-ribose 1-phosphate (R01402, EC 2.4.2.28). Catalysed by 5'-methylthioadenosine phosphorylase: MTAP (112302859); purine-nucleoside/S-methyl-5'-thioadenosine phosphorylase / adenosine deaminase: LACC1 (112312846).
6) S-Methyl-5-thio-D-ribose 1-phosphate <=> S-Methyl-5-thio-D-ribulose 1-phosphate (R04420, EC 5.3.1.23). Catalysed by methylthioribose-1-phosphate isomerase: MRI1 (112301498).
7) S-Methyl-5-thio-D-ribulose 1-phosphate => 2,3-Diketo-5-methylthiopentyl-1-phosphate. S-Methyl-5-thio-D-ribulose 1-phosphate <=> 2,3-Diketo-5-methylthiopentyl-1-phosphate + H2O (R07392, EC 4.2.1.109). Catalysed by methylthioribulose-1-phosphate dehydratase: APIP (112303340).
8) 2,3-Diketo-5-methylthiopentyl-1-phosphate => 2-Hydroxy-3-keto-5-methylthiopentenyl-1-phosphate. Reaction R07393. No gene is listed for this step.
9) 2-Hydroxy-3-keto-5-methylthiopentenyl-1-phosphate => 1,2-Dihydroxy-5-(methylthio)pent-1-en-3-one. Reaction R07394. No gene is listed for this step.
- Alternative to steps 8-9: 2,3-Diketo-5-methylthiopentyl-1-phosphate => 1,2-Dihydroxy-5-(methylthio)pent-1-en-3-one. 2,3-Diketo-5-methylthiopentyl-1-phosphate + H2O <=> 1,2-Dihydroxy-5-(methylthio)pent-1-en-3-one + Orthophosphate (R07395, EC 3.1.3.77). Catalysed by enolase-phosphatase E1: ENOPH1 (112317657).
10) 1,2-Dihydroxy-5-(methylthio)pent-1-en-3-one => 4-Methylthio-2-oxobutanoic acid. 1,2-Dihydroxy-5-(methylthio)pent-1-en-3-one + Oxygen <=> 4-Methylthio-2-oxobutanoic acid + Formate (R07364, EC 1.13.11.54). Catalysed by 1,2-dihydroxy-3-keto-5-methylthiopentene dioxygenase: ADI1 (112297697), 112297698.
11) 4-Methylthio-2-oxobutanoic acid => L-Methionine. 4-Methylthio-2-oxobutanoic acid + L-Glutamate <=> L-Methionine + 2-Oxoglutarate (R07396, EC 2.6.1.5). Catalysed by tyrosine aminotransferase: TAT (112300770).

[Reaction sequence 2]
1) L-Methionine => S-Adenosyl-L-methionine. Reaction R00177 (MAT2B, MAT2A, MAT1A), as in step 1 of reaction sequence 1.
2) S-Adenosyl-L-methionine => S-Adenosyl-L-homocysteine. S-Adenosyl-L-methionine + DNA cytosine <=> S-Adenosyl-L-homocysteine + 5-Methylcytosine in DNA (R04858, EC 2.1.1.37). Catalysed by DNA (cytosine-5)-methyltransferase 1: DNMT1 (112301543); DNA (cytosine-5)-methyltransferase 3: DNMT3A (112297754); DNA (cytosine-5)-methyltransferase 3B: DNMT3B (112304113).
3) S-Adenosyl-L-homocysteine => L-Homocysteine. S-Adenosyl-L-homocysteine + H2O <=> Adenosine + L-Homocysteine (R00192, EC 3.13.2.1). Catalysed by adenosylhomocysteinase: AHCYL1 (112313514), AHCYL2 (112299739), AHCY (112303955).
4) L-Serine + L-Homocysteine => L-Cystathionine. L-Serine + L-Homocysteine <=> L-Cystathionine + H2O (R01290, EC 4.2.1.22). Catalysed by cystathionine beta-synthase: CBS (112306128).

[Further reactions]
- L-Cystathionine => L-Homocysteine. L-Cystathionine + H2O <=> L-Homocysteine + Ammonia + Pyruvate (R01286, EC 4.4.1.13). Catalysed by kynurenine---oxoglutarate transaminase / cysteine-S-conjugate beta-lyase / glutamine---phenylpyruvate transaminase: KYAT1 (112306314), KYAT3 (112309337).
- L-Homocysteine => L-Methionine. 5-Methyltetrahydrofolate + L-Homocysteine <=> Tetrahydrofolate + L-Methionine (R00946, EC 2.1.1.13). Catalysed by 5-methyltetrahydrofolate--homocysteine methyltransferase: MTR (112305892).
- L-Cystathionine <=> L-Cysteine. L-Cystathionine + H2O <=> L-Cysteine + Ammonia + 2-Oxobutanoate (R01001, EC 4.4.1.1). Catalysed by cystathionine gamma-lyase: CTH (112309381).
- 4-Methylthio-2-oxobutanoic acid => L-Methionine. L-Methionine + H2O + Oxygen <=> 4-Methylthio-2-oxobutanoic acid + Ammonia + Hydrogen peroxide (R00648, EC 1.4.3.2). Catalysed by L-amino-acid oxidase: IL4I1 (112310093).
- S-Adenosyl-L-methionine => S-Adenosyl-L-homocysteine. S-Adenosyl-L-methionine + Glycine <=> S-Adenosyl-L-homocysteine + Sarcosine (R00367, EC 2.1.1.20). Catalysed by glycine N-methyltransferase: GNMT (112302127).
- S-Adenosylmethioninamine => 5'-Methylthioadenosine. S-Adenosylmethioninamine + Spermidine <=> 5'-Methylthioadenosine + Spermine (R02869, EC 2.5.1.22). Catalysed by spermine synthase: SMS (112313352).
- 1,2-Dihydroxy-5-(methylthio)pent-1-en-3-one => 3-(Methylthio)propanoate. 1,2-Dihydroxy-5-(methylthio)pent-1-en-3-one + Oxygen <=> 3-(Methylthio)propanoate + Formate + CO (R07363, EC 1.13.11.53). Catalysed by 1,2-dihydroxy-3-keto-5-methylthiopentene dioxygenase: ADI1, 112297698.
- L-Homocysteine => L-Methionine. Betaine + L-Homocysteine <=> N,N-Dimethylglycine + L-Methionine (R02821, EC 2.1.1.5). Catalysed by betaine-homocysteine S-methyltransferase: BHMT (112307473).
- L-Homocysteine => L-Methionine. S-Methyl-L-methionine + L-Homocysteine <=> 2 L-Methionine (R11063, EC 2.1.1.10). Catalysed by homocysteine S-methyltransferase: BHMT2 (112307505).
- 2-Oxobutanoate <=> (S)-2-Aminobutanoate. (S)-2-Aminobutanoate + 2-Oxoglutarate <=> 2-Oxobutanoate + L-Glutamate (R10991, EC 2.6.1.42). Catalysed by branched-chain amino acid aminotransferase: BCAT1 (112318409), BCAT2 (112310188).
- (S)-2-Aminobutanoate => gamma-L-Glutamyl-L-2-aminobutyrate. ATP + L-Glutamate + (S)-2-Aminobutanoate <=> ADP + Orthophosphate + gamma-L-Glutamyl-L-2-aminobutyrate (R10993, EC 6.3.2.2). Catalysed by glutamate---cysteine ligase catalytic subunit: GCLC (112302386); glutamate---cysteine ligase regulatory subunit: GCLM (112309323).
- gamma-L-Glutamyl-L-2-aminobutyrate => Ophthalmate. ATP + gamma-L-Glutamyl-L-2-aminobutyrate + Glycine <=> ADP + Orthophosphate + Ophthalmate (R10994, EC 6.3.2.3). Catalysed by glutathione synthase: GSS (112304165).
- 2-Oxobutanoate <=> (S)-2-Aminobutanoate. L-Alanine + 2-Oxobutanoate <=> Pyruvate + (S)-2-Aminobutanoate (R10992, EC 2.6.1.44). Catalysed by alanine-glyoxylate transaminase / (R)-3-amino-2-methylpropionate-pyruvate transaminase: AGXT2 (112321148).
- L-Cysteine <=> Pyruvate. L-Cysteine + H2O <=> Hydrogen sulfide + Pyruvate + Ammonia (R00782, EC 4.4.1.1, 4.4.1.13). Catalysed by kynurenine---oxoglutarate transaminase / cysteine-S-conjugate beta-lyase / glutamine---phenylpyruvate transaminase: KYAT1, KYAT3; cystathionine gamma-lyase: CTH.
- L-Cysteine => 3-Sulfino-L-alanine. L-Cysteine + Oxygen <=> 3-Sulfino-L-alanine (R00893, EC 1.13.11.20). Catalysed by cysteine dioxygenase: CDO1 (112307227).
- 3-Sulfino-L-alanine => 3-Sulfinylpyruvate. 3-Sulfino-L-alanine + 2-Oxoglutarate <=> 3-Sulfinylpyruvate + L-Glutamate (R02619, EC 2.6.1.1). Catalysed by aspartate aminotransferase, cytoplasmic: GOT1 (112300403), GOT1L1 (112306693); aspartate aminotransferase, mitochondrial: GOT2 (112296643).
- Mercaptopyruvate => 3-Mercaptolactate. 3-Mercaptolactate + NAD+ <=> Mercaptopyruvate + NADH + H+ (R03104, EC 1.1.1.27). Catalysed by L-lactate dehydrogenase: 112303278, 112303279, LDHAL6B (112297141), LDHB (112318301).
- Mercaptopyruvate => Pyruvate. Mercaptopyruvate + Thioredoxin <=> Hydrogen sulfide + Pyruvate + Thioredoxin disulfide (R03105, EC 2.8.1.2). Catalysed by thiosulfate/3-mercaptopyruvate sulfurtransferase: TST (112321775), MPST (112321897).
- L-Cysteine <=> Mercaptopyruvate. L-Cysteine + 2-Oxoglutarate <=> Mercaptopyruvate + Glutamate (R00896, EC 2.6.1.1). Catalysed by aspartate aminotransferase, cytoplasmic: GOT1, GOT1L1; aspartate aminotransferase, mitochondrial: GOT2.
- L-Cysteate <=> 3-Sulfopyruvate. L-Cysteate + 2-Oxoglutarate <=> 3-Sulfopyruvate + L-Glutamate (R02433, EC 2.6.1.1). Catalysed by aspartate aminotransferase, cytoplasmic: GOT1, GOT1L1; aspartate aminotransferase, mitochondrial: GOT2.
- L-Cystine => Thiocysteine. L-Cystine + H2O <=> Pyruvate + Ammonia + Thiocysteine (R02408, EC 4.4.1.1, 4.4.1.13). Catalysed by kynurenine---oxoglutarate transaminase / cysteine-S-conjugate beta-lyase / glutamine---phenylpyruvate transaminase: KYAT1, KYAT3; cystathionine gamma-lyase: CTH.
- L-Serine => Dehydroalanine. L-Serine <=> Dehydroalanine + H2O (R00590, EC 4.3.1.17). Catalysed by L-serine/L-threonine ammonia-lyase: SDS (112310599), SDSL (112310622).
- O-Phospho-L-serine <=> 3-Phosphonooxypyruvate. O-Phospho-L-serine + 2-Oxoglutarate <=> 3-Phosphonooxypyruvate + L-Glutamate (R04173, EC 2.6.1.52). Catalysed by phosphoserine aminotransferase: 112300382.
- 3-Phosphonooxypyruvate <=> 3-Phospho-D-glycerate. 3-Phospho-D-glycerate + NAD+ <=> 3-Phosphonooxypyruvate + NADH + H+ (R01513, EC 1.1.1.95). Catalysed by D-3-phosphoglycerate dehydrogenase / 2-oxoglutarate reductase: PHGDH (112313446).
- (2R)-3-Sulfolactate <=> 3-Sulfopyruvate. (2R)-3-Sulfolactate + NAD+ <=> 3-Sulfopyruvate + NADH + H+ (R07136, EC 1.1.1.37). Catalysed by malate dehydrogenase: MDH1 (112297883); malate dehydrogenase: MDH2 (112314910).

[Compounds on the reference map, across all species]
S-Adenosyl-L-methionine; S-Adenosyl-L-homocysteine; Pyruvate; L-Alanine; L-Aspartate; Glutathione; Sulfate; L-Serine; L-Methionine; Sulfite; L-Cysteine; 2-Oxobutanoate; L-Homocysteine; 5'-Methylthioadenosine; 3-Phospho-D-glycerate; L-Homoserine; Hydrogen sulfide; Methanethiol; L-Aspartate 4-semialdehyde; L-Cystine; L-Cysteate; 3-Sulfino-L-alanine; D-Cysteine; Mercaptopyruvate; O-Acetyl-L-serine; O-Phospho-L-serine; O-Acetyl-L-homoserine; O-Phospho-L-homoserine; O-Succinyl-L-homoserine; S-Adenosylmethioninamine; 4-Methylthio-2-oxobutanoic acid; 1-Aminocyclopropane-1-carboxylate; L-Homocystine; Thiocysteine; Dehydroalanine; L-Cystathionine; (S)-2-Aminobutanoate; L-Methionine S-oxide; 4-Phospho-L-aspartate; 5-Methylthio-D-ribose; N-Formylmethionine; 3-Phosphonooxypyruvate; S-Inosyl-L-homocysteine; S-Ribosyl-L-homocysteine; S-Methyl-5-thio-D-ribose 1-phosphate; S-Methyl-5-thio-D-ribulose 1-phosphate; Nicotianamine; Aminoacyl-L-methionine; S-Glutathionyl-L-cysteine; 3-Sulfinylpyruvate; 3-Sulfopyruvate; 3-Mercaptolactate; S-Sulfo-L-cysteine; Ethylene; 3-(Methylthio)propanoate; Sulfur dioxide; 1-Deoxy-D-xylulose 5-phosphate; HSO3-; (S)-3-Sulfolactate; (2R)-3-Sulfolactate; 1,2-Dihydroxy-5-(methylthio)pent-1-en-3-one; 2,3-Diketo-5-methylthiopentyl-1-phosphate; 2-Hydroxy-3-keto-5-methylthiopentenyl-1-phosphate; N-Acyl-L-homoserine lactone; 5'-S-Methyl-5'-thioinosine; gamma-L-Glutamyl-L-2-aminobutyrate; Ophthalmate; S-Methyl-1-thio-D-xylulose 5-phosphate

Name of this pathway: Cysteine and methionine metabolism - Desmodus rotundus (common vampire bat)
KEGG pathway dro00270
Class: Metabolism > Amino acid metabolism

Cysteine and methionine are sulfur-containing amino acids. Cysteine is synthesized from serine through different pathways in different organism groups. In bacteria and plants, cysteine is converted from serine (via acetylserine) by transfer of hydrogen sulfide. In animals, methionine-derived homocysteine is used as sulfur source and its condensation product with serine (cystathionine) is converted to cysteine. Cysteine is metabolized to pyruvate in multiple routes. Methionine is an essential amino acid, which animals cannot synthesize. In bacteria and plants, methionine is synthesized from aspartate. S-Adenosylmethionine (SAM), synthesized from methionine and ATP, is a methyl group donor in many important transfer reactions including DNA methylation for regulation of gene expression. SAM may also be used to regenerate methionine in the methionine salvage pathway.

[Modules complete in this genome]
- Methionine degradation (M00035)
- Methionine salvage pathway (M00034)
- Cysteine biosynthesis, homocysteine + serine => cysteine (M00338)

[Related pathways]
- Glycolysis / Gluconeogenesis; Alanine, aspartate and glutamate metabolism; Glycine, serine and threonine metabolism; Valine, leucine and isoleucine biosynthesis; Taurine and hypotaurine metabolism; Glutathione metabolism; Pyruvate metabolism; Propanoate metabolism; Pantothenate and CoA biosynthesis; Terpenoid backbone biosynthesis; Sulfur metabolism
